L-arabinose degradation via L-ribulose in Hymenobacter gelipurpurascens

Class: Carbohydrate degradation. Proteins placed by automatic annotation (unreviewed entries).

Sub-pathway: D-xylulose 5-phosphate from L-arabinose (bacterial route)
Step 1 of 3: L-arabinose isomerase (EC 5.3.1.4). Genes: araA (SAMN06265337_1677, A0A212TLA3)
  beta-L-arabinopyranose = L-ribulose [RHEA:14821]
Step 2 of 3: ribulokinase (EC 2.7.1.16). Genes: araB (SAMN06265337_1679, A0A212TL66)
  D-ribulose + ATP = D-ribulose 5-phosphate + ADP + H(+) [RHEA:17601]
  L-ribulose + ATP = L-ribulose 5-phosphate + ADP + H(+) [RHEA:22072]
